Organism: Phenylobacterium parvum. Proteins placed by automatic annotation (unreviewed entries).

Member: 4-hydroxybenzoate polyprenyltransferase (EC 2.5.1.39). Genes: ubiA (HYN04_10440, A0A2Z3HQR5)
  all-trans-octaprenyl diphosphate + 4-hydroxybenzoate = 4-hydroxy-3-(all-trans-octaprenyl)benzoate + diphosphate [RHEA:27782]
Member: 2-methoxy-6-polyprenyl-1,4-benzoquinol methylase (EC 2.1.1.201); demethylmenaquinone methyltransferase (EC 2.1.1.163). Genes: ubiE (HYN04_13330, A0A2Z3HZ73)
  a 2-methoxy-6-(all-trans-polyprenyl)benzene-1,4-diol + S-adenosyl-L-methionine = a 5-methoxy-2-methyl-3-(all-trans-polyprenyl)benzene-1,4-diol + S-adenosyl-L-homocysteine + H(+) [RHEA:28286]
  a 2-demethylmenaquinol + S-adenosyl-L-methionine = a menaquinol + S-adenosyl-L-homocysteine + H(+) [RHEA:42640]
Member: 3-demethylubiquinol 3-O-methyltransferase (EC 2.1.1.64); 2-polyprenyl-6-hydroxyphenol methylase (EC 2.1.1.222). Genes: ubiG (HYN04_09515, A0A2Z3HNJ2)
  a 3-demethylubiquinol + S-adenosyl-L-methionine = a ubiquinol + S-adenosyl-L-homocysteine + H(+) [RHEA:44380]
  a 3-(all-trans-polyprenyl)benzene-1,2-diol + S-adenosyl-L-methionine = a 2-methoxy-6-(all-trans-polyprenyl)phenol + S-adenosyl-L-homocysteine + H(+) [RHEA:31411]
Member: 3-demethoxyubiquinol 3-hydroxylase (EC 1.14.99.60). Genes: coq7 (HYN04_02790, A0A2Z3HVH6)
  a 5-methoxy-2-methyl-3-(all-trans-polyprenyl)benzene-1,4-diol + AH2 + O2 = a 3-demethylubiquinol + A + H2O [RHEA:50908]
Other members. Genes: HYN04_13045 (A0A2Z3HZ27), ubiB (HYN04_13325, A0A2Z3I5R0)

Pathway: ubiquinone biosynthesis (cofactor biosynthesis) in Phenylobacterium parvum.
